Enterobactin biosynthesis in Erwinia mallotivora

Class: Siderophore biosynthesis. Proteins placed by automatic annotation (unreviewed entries).

Member. Genes: BG55_12940 (A0A014M008)
  apo-[peptidyl-carrier protein] + CoA = holo-[peptidyl-carrier protein] + adenosine 3',5'-bisphosphate + H(+) [RHEA:46228]
  apo-[aryl-carrier protein] + CoA = holo-[aryl-carrier protein] + adenosine 3',5'-bisphosphate + H(+) [RHEA:48404]
